Protein biosynthesis > aminoacyl-tRNA synthetase activities > glutamyl-tRNA-dependent amidotransferase complex > component GatB
Brassica napus, MapMan bin assignment (PLAZA 5.0)

Identifier: 17.2.8.2
Parent bin: Protein biosynthesis > aminoacyl-tRNA synthetase activities > glutamyl-tRNA-dependent amidotransferase complex

Genes assigned to this bin (2):
- A03p43590
- C03p53620
